L-leucine biosynthesis in Sinobaca qinghaiensis

Class: Amino-acid biosynthesis. Proteins placed by automatic annotation (unreviewed entries).

Sub-pathway: L-leucine from 3-methyl-2-oxobutanoate
Step 1 of 4: 2-isopropylmalate synthase (EC 2.3.3.13). Genes: leuA (ATL39_1390, A0A419V6U5)
  3-methyl-2-oxobutanoate + acetyl-CoA + H2O = (2S)-2-isopropylmalate + CoA + H(+) [RHEA:21524]
Step 2 of 4: 3-isopropylmalate dehydratase (EC 4.2.1.33). Genes: leuD (ATL39_1387, A0A419V701), leuC (ATL39_1388, A0A419V746)
  (2R,3S)-3-isopropylmalate = (2S)-2-isopropylmalate [RHEA:32287]
Step 3 of 4: 3-isopropylmalate dehydrogenase (EC 1.1.1.85). Genes: leuB (ATL39_1389, A0A419V6W3)
  (2R,3S)-3-isopropylmalate + NAD(+) = 4-methyl-2-oxopentanoate + CO2 + NADH [RHEA:32271]
Step 4 of 4: branched-chain-amino-acid transaminase (EC 2.6.1.42). Genes: ATL39_0314 (A0A419V7R7)
  L-isoleucine + 2-oxoglutarate = (S)-3-methyl-2-oxopentanoate + L-glutamate [RHEA:24801]
  L-leucine + 2-oxoglutarate = 4-methyl-2-oxopentanoate + L-glutamate [RHEA:18321]
  L-valine + 2-oxoglutarate = 3-methyl-2-oxobutanoate + L-glutamate [RHEA:24813]
Step 4 of 4: branched-chain-amino-acid transaminase (EC 2.6.1.42). Genes: ilvE (ATL39_1394, A0A419V6T1)
  L-isoleucine + 2-oxoglutarate = (S)-3-methyl-2-oxopentanoate + L-glutamate [RHEA:24801]
  L-valine + 2-oxoglutarate = 3-methyl-2-oxobutanoate + L-glutamate [RHEA:24813]
  L-leucine + 2-oxoglutarate = 4-methyl-2-oxopentanoate + L-glutamate [RHEA:18321]
